Pyridoxal phosphate biosynthesis in Methylocapsa D3K7

Genome GCF_029855125.1 (Alphaproteobacteria); 6 of 8 orthologous groups present.

- PdxB, 4-phosphoerythronate dehydrogenase (COG1052; EC 1.1.1.290): QEV83_RS04570 (WP_280130067.1, 313 aa), QEV83_RS10020 (WP_280127614.1, 331 aa), QEV83_RS12505 (WP_280128058.1, 401 aa)
  4-phospho-D-erythronate + NAD(+) = (R)-3-hydroxy-2-oxo-4-phosphooxybutanoate + NADH + H(+)
- dxs, Deoxyxylulose-5-phosphate synthase (COG1154; EC 2.2.1.7): QEV83_RS04780 (WP_280130104.1, 644 aa)
  D-glyceraldehyde 3-phosphate + pyruvate + H(+) = 1-deoxy-D-xylulose 5-phosphate + CO2
- pdxA, 4-hydroxy-L-threonine phosphate dehydrogenase PdxA (COG1995; EC 1.1.1.262): QEV83_RS15480 (WP_280128582.1, 349 aa)
  4-(phosphooxy)-L-threonine + NAD(+) = 3-amino-2-oxopropyl phosphate + CO2 + NADH
- pdxJ, Pyridoxine 5'-phosphate synthase PdxJ (COG0854; EC 2.6.99.2): QEV83_RS11550 (WP_280127880.1, 256 aa)
  3-amino-2-oxopropyl phosphate + 1-deoxy-D-xylulose 5-phosphate = pyridoxine 5'-phosphate + phosphate + 2 H2O + H(+)
- pdxK, Pyridoxal/pyridoxine/pyridoxamine kinase (COG2240; EC 2.7.1.35): QEV83_RS11645 (WP_280127896.1, 296 aa)
  pyridoxal + ATP = pyridoxal 5'-phosphate + ADP + H(+)
- pdxH, Pyridoxine/pyridoxamine 5'-phosphate oxidase (COG0259; EC 1.4.3.5): QEV83_RS12920 (WP_280128134.1, 204 aa)
  (1) pyridoxamine 5'-phosphate + O2 + H2O = pyridoxal 5'-phosphate + H2O2 + NH4(+). (2) pyridoxine 5'-phosphate + O2 = pyridoxal 5'-phosphate + H2O2
Not found in this genome: SNZ1 (COG0214), SNZ2 (COG0311)
